Organism: Digitaria exilis
Source: MapMan bin assignment (PLAZA 5.0)

Genes assigned to this bin (2):
- Dexi6B01G0002950
- Dexi6A01G0003080

MapMan bin: Cytoskeleton organisation > microfilament network > actin polymerisation > SCAR/WAVE ARP2/3-activating complex > component NAP1
Identifier: 20.2.2.2.2
Parent bin: Cytoskeleton organisation > microfilament network > actin polymerisation > SCAR/WAVE ARP2/3-activating complex
